L-threonine biosynthesis in Agathobacter ruminis

Class: Amino-acid biosynthesis. Proteins placed by automatic annotation (unreviewed entries).

Sub-pathway: L-threonine from L-aspartate
Step 1 of 5: aspartate kinase (EC 2.7.2.4). Genes: CSX02_12465 (A0A2G3DZC7)
  L-aspartate + ATP = 4-phospho-L-aspartate + ADP [RHEA:23776]
Step 3 of 5: homoserine dehydrogenase (EC 1.1.1.3). Genes: CSX02_13350 (A0A2G3DZ70)
  L-homoserine + NADP(+) = L-aspartate 4-semialdehyde + NADPH + H(+) [RHEA:15761]
